7,8-dihydroneopterin triphosphate biosynthesis in Alcaligenes pakistanensis

Class: Cofactor biosynthesis. Proteins placed by automatic annotation (unreviewed entries).

Sub-pathway: 7,8-dihydroneopterin triphosphate from GTP
Step 1 of 1: GTP cyclohydrolase I (EC 3.5.4.16). Genes: folE2 (GCM10010096_17850, A0A8H9M7K2)
  GTP + H2O = 7,8-dihydroneopterin 3'-triphosphate + formate + H(+) [RHEA:17473]
